Bacterial secretion system - Thomasclavelia spiroformis
KEGG pathway tsf03070
Organism: Thomasclavelia spiroformis (Prokaryotes > Bacteria > other Bacillota > Thomasclavelia)
Projected from a reference pathway through KEGG orthologs, so not all of it need apply to this organism.
Class: Environmental Information Processing > Membrane transport

Genes
  secE (NQ543_10930): preprotein translocase subunit SecE [K03073]
  secG (NQ543_10045): preprotein translocase subunit SecG [K03075]
  secY (NQ543_11350): preprotein translocase subunit SecY [K03076]
  yajC (NQ543_10785): preprotein translocase subunit YajC [K03210]
  NQ543_12055: YidC/Oxa1 family membrane protein insertase [K03217]
  secA (NQ543_08935): preprotein translocase subunit SecA [K03070; EC 7.4.2.8]
  ftsY (NQ543_07720): signal recognition particle-docking protein FtsY [K03110]
  ffh (NQ543_07710): signal recognition particle protein [K03106; EC 3.6.5.4]
